Cell wall organisation > cutin and suberin > cuticular lipid formation > monoacylglyceryl ester monomer biosynthesis
Saccharum spontaneum, MapMan bin assignment (PLAZA 5.0)

Identifier: 21.9.1.5
Parent bin: Cell wall organisation > cutin and suberin > cuticular lipid formation
Child terms with annotated genes: Cell wall organisation > cutin and suberin > cuticular lipid formation > monoacylglyceryl ester monomer biosynthesis > cutin sn-glycerol-3-phosphate acyltransferase (1); Cell wall organisation > cutin and suberin > cuticular lipid formation > monoacylglyceryl ester monomer biosynthesis > suberin sn-glycerol-3-phosphate acyltransferase (1)

Cell wall organisation > cutin and suberin > cuticular lipid formation > monoacylglyceryl ester monomer biosynthesis > cutin sn-glycerol-3-phosphate acyltransferase (1):
Sspon.07G0023390-2C

Cell wall organisation > cutin and suberin > cuticular lipid formation > monoacylglyceryl ester monomer biosynthesis > suberin sn-glycerol-3-phosphate acyltransferase (1):
Sspon.07G0006430-1A
